Vesicle trafficking > post-Golgi trafficking > vesicle tethering > Golgin-mediated tethering > golgin (GC1)
Erigeron canadensis, MapMan bin assignment (PLAZA 5.0)

Identifier: 22.3.4.10.3
Parent bin: Vesicle trafficking > post-Golgi trafficking > vesicle tethering > Golgin-mediated tethering

Genes assigned to this bin (1):
- ECA236G0540
